A KEGG organism pathway
Organism: Sorex araneus (European shrew) (Eukaryotes > Animals > Mammals > Eulipotyphla)
Derived from the reference map by orthology, which does not show that the pathway is active here.

## Interactions and regulation (reference wiring, genes placed by orthology)
* ATP6V1A group (ATP6V1A, ATP6V1B1, ATP6V1B2, ATP6V1C2, ATP6V1C1, ATP6V1D, ATP6V1E2, ATP6V1E1, ATP6V1F, ATP6V1G3, ATP6V1G2, ATP6V1G1, ATP6V0E2, ATP6V0E1, ATP6V0A2, ATP6V0A4, ATP6V0A1, TCIRG1, ATP6V0D1, ATP6V0D2, ATP6V1H, ATP6AP1, ATP6V0C, ATP6V0B, 101548021 [ATPeV1D], 101554323 [ATPeV1G], 101542203 [ATPeV0D], 101549531 [ATPeV0C]) activates H+ by phosphorylation.
* ERO1A activates PDIA4.
* 101539470 [GNAS] activates ADCY3/ADCY9.
* KCNQ1 activates Potassium cation by phosphorylation.
* KCNQ1 activates PRKACB group (PRKACB, PRKACA, 101546696 [PKA], 101554719 [PKA]), SLC12A2 and ADCY3/ADCY9 by phosphorylation via 3',5'-Cyclic AMP.
* PRKACB group activates ADCY3/ADCY9 by phosphorylation via 3',5'-Cyclic AMP.
* PRKACB group activates CFTR by phosphorylation.
* CFTR activates Cl- by phosphorylation.
* SLC12A2 activates Potassium cation, Sodium cation and Cl- by phosphorylation.
* SLC12A2 activates PRKACB group and ADCY3/ADCY9 by phosphorylation via 3',5'-Cyclic AMP.
* PRKCA activates PLCG1/PLCG2 by phosphorylation via Diacylglycerol.
* PRKCA activates ACTB group (ACTB, ACTG1, 101545833 [ACTB_G1], 101548998 [ACTB_G1]) by phosphorylation.

## Genes
* PLCG1 (101545860): 1-phosphatidylinositol 4,5-bisphosphate phosphodiesterase gamma-1 isoform X2 [K01116; EC 3.1.4.11]
* ATP6V1H (101543620): V-type H+-transporting ATPase subunit H [K02144]
* ATP6V1A (101541862): V-type H+-transporting ATPase subunit A [K02145; EC 7.1.2.2]
* 101542203: V-type H+-transporting ATPase subunit d [K02146]
* ATP6V0D1 (101554436): V-type H+-transporting ATPase subunit d [K02146]
* ATP6V0D2 (101558300): V-type H+-transporting ATPase subunit d [K02146]
* ATP6V1B1 (101542582): V-type proton ATPase subunit B, kidney isoform [K02147]
* ATP6V1B2 (101547059): V-type proton ATPase subunit B, brain isoform [K02147]
* ATP6V1C2 (101539775): V-type H+-transporting ATPase subunit C [K02148]
* ATP6V1C1 (101548390): V-type H+-transporting ATPase subunit C [K02148]
* 101548021: V-type H+-transporting ATPase subunit D [K02149]
* ATP6V1D (101552820): V-type H+-transporting ATPase subunit D [K02149]
* ATP6V1E2 (101542770): V-type H+-transporting ATPase subunit E [K02150]
* ATP6V1E1 (101552927): V-type H+-transporting ATPase subunit E [K02150]
* ATP6V1F (101541960): V-type H+-transporting ATPase subunit F [K02151]
* ATP6V1G3 (101540479): V-type H+-transporting ATPase subunit G [K02152]
* 101554323: V-type H+-transporting ATPase subunit G [K02152]
* ATP6V1G2 (101557757): V-type H+-transporting ATPase subunit G [K02152]
* ATP6V1G1 (101559365): V-type H+-transporting ATPase subunit G [K02152]
* ATP6V0E2 (101545052): V-type H+-transporting ATPase subunit e [K02153]
* ATP6V0E1 (101550774): V-type H+-transporting ATPase subunit e [K02153]
* ATP6V0A2 (101539073): V-type proton ATPase 116 kDa subunit a isoform 2 [K02154]
* ATP6V0A4 (101553257): V-type proton ATPase 116 kDa subunit a isoform 4 [K02154]
* ATP6V0A1 (101553950): V-type proton ATPase 116 kDa subunit a isoform 1 isoform X1 [K02154]
* TCIRG1 (101554783): V-type proton ATPase 116 kDa subunit a isoform 3 [K02154]
* 101549531: V-type H+-transporting ATPase 16kDa proteolipid subunit [K02155]
* ATP6V0C (101558947): V-type H+-transporting ATPase 16kDa proteolipid subunit [K02155]
* PRKCA (101551961): protein kinase C alpha type [K02677; EC 2.7.11.13]
* ATP6V0B (101536866): V-type H+-transporting ATPase 21kDa proteolipid subunit [K03661]
* ATP6AP1 (101538345): V-type proton ATPase subunit S1 [K03662]
* PRKACB (101539926): cAMP-dependent protein kinase catalytic subunit beta isoform X1 [K04345; EC 2.7.11.11]
* 101546696: protein kinase A [K04345; EC 2.7.11.11]
* 101554719: protein kinase A [K04345; EC 2.7.11.11]
* PRKACA (101555578): cAMP-dependent protein kinase catalytic subunit alpha isoform X1 [K04345; EC 2.7.11.11]
* 101539470: guanine nucleotide-binding protein G(s) subunit alpha isoform X1 [K04632]
* KCNQ1 (101539753): potassium voltage-gated channel KQT-like subfamily member 1 [K04926]
* CFTR (101556770): cystic fibrosis transmembrane conductance regulator [K05031; EC 5.6.1.6]
* ACTB (101544993): actin, cytoplasmic 1 isoform X1 [K05692]
* 101545833: actin, cytoplasmic 2-like [K05692]
* 101548998: actin-5C-like [K05692]
* ACTG1 (101557116): actin, cytoplasmic 2 [K05692]
* TJP1 (101546054): tight junction protein ZO-1 [K05701]
* PLCG2 (101554088): LOW QUALITY PROTEIN: 1-phosphatidylinositol 4,5-bisphosphate phosphodiesterase gamma-2 [K05859; EC 3.1.4.11]
* TJP2 (101545004): tight junction protein 2 [K06098]
* SEC61G (105943351): protein transport protein Sec61 subunit gamma [K07342]
* 101538210: ADP-ribosylation factor 2 isoform X1 [K07937]
* 101552429: ADP-ribosylation factor 1-like isoform X1 [K07937]
* ARF1 (101557261): ADP-ribosylation factor 1 isoform X1 [K07937]
* 101558217: ADP-ribosylation factor 1-like isoform X1 [K07937]
* ADCY3 (101547055): adenylate cyclase type 3 [K08043; EC 4.6.1.1]
* ADCY9 (101551730): adenylate cyclase type 9 [K08049; EC 4.6.1.1]
* SEC61B (101552136): protein transport protein Sec61 subunit beta [K09481]
* PDIA4 (101539043): protein disulfide-isomerase A4 [K09582; EC 5.3.4.1]
* KDELR1 (101536975): ER lumen protein-retaining receptor 1 [K10949]
* 101555451: ER lumen protein-retaining receptor 2-like [K10949]
* KDELR2 (101557908): ER lumen protein-retaining receptor 2 [K10949]
* KDELR3 (101558513): ER lumen protein-retaining receptor 3 [K10949]
* ERO1A (101538155): ERO1-like protein alpha [K10950; EC 1.8.4.-]
* SLC12A2 (101548929): solute carrier family 12 (sodium/potassium/chloride transporter), member 2 [K10951]
* SEC61A1 (101538971): protein transport protein Sec61 subunit alpha isoform 1 [K10956]
* SEC61A2 (101557235): protein transport protein Sec61 subunit alpha isoform 2 [K10956]

This pathway is Vibrio cholerae infection - Sorex araneus (European shrew).
KEGG pathway sara05110
Class: Human Diseases > Infectious disease: bacterial

Cholera toxin (CTX) is one of the main virulence factors of Vibrio cholerae. Once secreted, CTX B-chain (CTXB) binds to ganglioside GM1 on the surface of the host's cells. After binding takes place, the entire CTX complex is carried from plasma membrane (PM) to endoplasmic reticulum (ER). In the ER, the A-chain (CTXA) is recognized by protein disulfide isomerase (PDI), unfolded, and delivered to the membrane where the membrane-associated ER-oxidase, Ero1, oxidizes PDI to release the CTXA into the protein-conducting channel, Sec61. CTXA is then retro-translocated to the cytosol and induces water and electrolyte secretion by increasing cAMP levels via adenylate cyclase (AC) to exert toxicity. Other than CTX, Vibrio cholerae generates several toxins that are perilous to eukaryotic cells. Zonula occludens toxin (ZOT) causes tight junction disruption through protein kinase C-dependent actin polymerization. RTX toxin (RtxA) causes actin depolymerization by covalently cross-linking actin monomers into dimers, trimers, and higher multimers. Vibrio cholerae cytolysin (VCC) is an important pore-forming toxin. The assembly of VCC anion channels in cells cause vacuolization and lysis.
